Clusters of the STRING functional association network
Organism: Oryza glaberrima

Glycine cleavage complex, and Serine hydroxymethyltransferase: I1NXN5_ORYGL, I1NXN9_ORYGL, I1Q3M1_ORYGL, I1QQE1_ORYGL, I1R5U9_ORYGL
Glycine catabolic process, and Serine hydroxymethyltransferase: I1NR70_ORYGL, I1PFA0_ORYGL, I1PQ18_ORYGL, I1PSI2_ORYGL, I1Q4G4_ORYGL
Mixed, incl. Peptide deformylase, and methionyl-tRNA aminoacylation: I1NNZ5_ORYGL, I1NQS3_ORYGL, I1P8R9_ORYGL, I1Q8E1_ORYGL, I1Q8P6_ORYGL
Mixed, incl. Endoplasmic reticulum vesicle transporter, and Lysine catabolism: I1NLG3_ORYGL, I1NNL3_ORYGL, I1NNL4_ORYGL, I1NPB5_ORYGL, I1NV94_ORYGL, I1NVE9_ORYGL, I1NYM3_ORYGL, I1P834_ORYGL, I1PAT5_ORYGL, I1PEV9_ORYGL, I1PG51_ORYGL, I1PHR1_ORYGL, I1PLU5_ORYGL, I1PSH5_ORYGL, I1PWS9_ORYGL, I1Q4E0_ORYGL, I1Q857_ORYGL, I1QB85_ORYGL, I1QC34_ORYGL, I1QC36_ORYGL, I1QIJ6_ORYGL, I1QQ49_ORYGL, I1QU09_ORYGL, I1QU11_ORYGL, I1R1S0_ORYGL, I1R792_ORYGL
Mixed, incl. Endoplasmic reticulum vesicle transporter, and Dimeric alpha-beta barrel: I1NLG3_ORYGL, I1NNL3_ORYGL, I1NPB5_ORYGL, I1NVE9_ORYGL, I1P834_ORYGL, I1PAT5_ORYGL, I1PG51_ORYGL, I1PHR1_ORYGL, I1PLU5_ORYGL, I1PWS9_ORYGL, I1Q857_ORYGL, I1QB85_ORYGL, I1QC34_ORYGL, I1QC36_ORYGL, I1QIJ6_ORYGL, I1R1S0_ORYGL
Mixed, incl. Methyltransferase (Class A), and KIP1-like protein: I1NK72_ORYGL, I1NKK9_ORYGL, I1NKU4_ORYGL, I1NQ09_ORYGL, I1NQV5_ORYGL, I1NUR2_ORYGL, I1NVP4_ORYGL, I1P1V7_ORYGL, I1P221_ORYGL, I1P8M4_ORYGL, I1PP90_ORYGL, I1PPE1_ORYGL, I1PST8_ORYGL, I1PSY4_ORYGL, I1QAY0_ORYGL, I1QBK9_ORYGL, I1QDK6_ORYGL, I1QQ48_ORYGL, I1QW94_ORYGL
Mixed, incl. MnmG, N-terminal domain, and GTP-binding protein EngA: I1NLG3_ORYGL, I1NNL3_ORYGL, I1NPB5_ORYGL, I1NVE9_ORYGL, I1P834_ORYGL, I1PAT5_ORYGL, I1PHR1_ORYGL, I1Q857_ORYGL, I1QB85_ORYGL, I1QIJ6_ORYGL, I1R1S0_ORYGL
Mixed, incl. MnmG, N-terminal domain, and Ferrous iron transport protein B: I1P834_ORYGL, I1PHR1_ORYGL, I1Q857_ORYGL, I1QB85_ORYGL, I1QIJ6_ORYGL
Mixed, incl. KIP1-like protein, and XS zinc finger domain: I1NK72_ORYGL, I1NKK9_ORYGL, I1NKU4_ORYGL, I1NQV5_ORYGL, I1PP90_ORYGL, I1PST8_ORYGL, I1PSY4_ORYGL, I1QAY0_ORYGL, I1QBK9_ORYGL, I1QDK6_ORYGL, I1QQ48_ORYGL, I1QW94_ORYGL
Mixed, incl. Aminopeptidase P, N-terminal, and Cilium: I1NNL4_ORYGL, I1NYM3_ORYGL, I1PEV9_ORYGL, I1Q4E0_ORYGL, I1QU09_ORYGL, I1R792_ORYGL
Mixed, incl. KIP1-like protein, and Filament-like plant protein: I1NKU4_ORYGL, I1NQV5_ORYGL, I1PST8_ORYGL, I1QAY0_ORYGL, I1QW94_ORYGL
Folic acid-containing compound biosynthetic process, and Coenzyme A biosynthetic process: I1NLG5_ORYGL, I1NLG6_ORYGL, I1NN09_ORYGL, I1NPZ3_ORYGL, I1NX05_ORYGL, I1NXL2_ORYGL, I1NZB5_ORYGL, I1P6S0_ORYGL, I1PHF9_ORYGL, I1PQK3_ORYGL, I1PXA8_ORYGL, I1Q0C2_ORYGL, I1Q0F9_ORYGL, I1Q0G7_ORYGL, I1Q8I9_ORYGL, I1QC80_ORYGL, I1QC81_ORYGL, I1QG54_ORYGL, I1QKB7_ORYGL, I1QQP8_ORYGL, I1QR99_ORYGL, I1QRP2_ORYGL, I1R802_ORYGL
Folic acid-containing compound biosynthetic process: I1NZB5_ORYGL, I1P6S0_ORYGL, I1PQK3_ORYGL, I1PXA8_ORYGL, I1QC80_ORYGL, I1QC81_ORYGL, I1QKB7_ORYGL, I1QR99_ORYGL, I1QRP2_ORYGL, I1R802_ORYGL
Tetrahydrofolate biosynthetic process: I1NZB5_ORYGL, I1QC80_ORYGL, I1QR99_ORYGL, I1QRP2_ORYGL, I1R802_ORYGL
Coenzyme A biosynthetic process, and Pantothenate metabolic process: I1NLG6_ORYGL, I1NN09_ORYGL, I1NX05_ORYGL, I1NXL2_ORYGL, I1PHF9_ORYGL, I1Q0C2_ORYGL, I1Q0F9_ORYGL, I1Q0G7_ORYGL, I1Q8I9_ORYGL, I1QG54_ORYGL, I1QQP8_ORYGL
Coenzyme A biosynthetic process: I1NN09_ORYGL, I1Q0C2_ORYGL, I1Q0G7_ORYGL, I1Q8I9_ORYGL, I1QQP8_ORYGL
Sulfur amino acid biosynthetic process, and S-adenosylmethionine metabolic process: I1NJG4_ORYGL, I1NME6_ORYGL, I1NMP4_ORYGL, I1NRA8_ORYGL, I1NSN5_ORYGL, I1NUN2_ORYGL, I1NVS8_ORYGL, I1NXF5_ORYGL, I1NYD1_ORYGL, I1NZN4_ORYGL, I1P7A4_ORYGL, I1P7U3_ORYGL, I1P8A8_ORYGL, I1P8I4_ORYGL, I1P8W6_ORYGL, I1P901_ORYGL, I1PBQ6_ORYGL, I1PF52_ORYGL, I1PFG7_ORYGL, I1PJ02_ORYGL, I1PQD8_ORYGL, I1PQR4_ORYGL, I1PX20_ORYGL, I1PZL7_ORYGL, I1PZZ3_ORYGL, I1Q338_ORYGL, I1Q339_ORYGL, I1Q340_ORYGL, I1QE71_ORYGL, I1QPH4_ORYGL, I1QU89_ORYGL, I1QU90_ORYGL, I1QU91_ORYGL, I1QUJ9_ORYGL, I1QUK0_ORYGL, I1QUL9_ORYGL, I1QXJ0_ORYGL, I1QYN3_ORYGL, I1QZZ3_ORYGL, I1R074_ORYGL, I1R5T7_ORYGL, I1R7Q3_ORYGL, I1R7Q4_ORYGL, I1R803_ORYGL, I1R804_ORYGL, I1R805_ORYGL, I1R806_ORYGL, I1R814_ORYGL
Sulfur amino acid biosynthetic process, and S-adenosylmethionine metabolic process: I1NME6_ORYGL, I1NMP4_ORYGL, I1NRA8_ORYGL, I1NSN5_ORYGL, I1NUN2_ORYGL, I1NVS8_ORYGL, I1NXF5_ORYGL, I1NYD1_ORYGL, I1P7A4_ORYGL, I1P8A8_ORYGL, I1P8I4_ORYGL, I1P8W6_ORYGL, I1P901_ORYGL, I1PBQ6_ORYGL, I1PF52_ORYGL, I1PFG7_ORYGL, I1PJ02_ORYGL, I1PQD8_ORYGL, I1PX20_ORYGL, I1PZL7_ORYGL, I1PZZ3_ORYGL, I1Q338_ORYGL, I1Q339_ORYGL, I1Q340_ORYGL, I1QE71_ORYGL, I1QPH4_ORYGL, I1QU89_ORYGL, I1QU90_ORYGL, I1QU91_ORYGL, I1QUL9_ORYGL, I1QXJ0_ORYGL, I1QZZ3_ORYGL, I1R5T7_ORYGL, I1R7Q3_ORYGL, I1R7Q4_ORYGL, I1R803_ORYGL, I1R804_ORYGL, I1R805_ORYGL, I1R806_ORYGL, I1R814_ORYGL
Methionine biosynthetic process, and Cysteine synthase activity: I1NME6_ORYGL, I1NMP4_ORYGL, I1NUN2_ORYGL, I1NVS8_ORYGL, I1P8W6_ORYGL, I1P901_ORYGL, I1PBQ6_ORYGL, I1PF52_ORYGL, I1PJ02_ORYGL, I1PQD8_ORYGL, I1PX20_ORYGL, I1PZL7_ORYGL, I1PZZ3_ORYGL, I1Q338_ORYGL, I1QE71_ORYGL, I1QPH4_ORYGL, I1QU89_ORYGL, I1QU90_ORYGL, I1QU91_ORYGL, I1QUL9_ORYGL, I1QXJ0_ORYGL, I1QZZ3_ORYGL, I1R7Q3_ORYGL, I1R7Q4_ORYGL, I1R803_ORYGL, I1R804_ORYGL, I1R805_ORYGL, I1R806_ORYGL
Mixed, incl. S-methyltransferase activity, and Cys/Met metabolism, pyridoxal phosphate-dependent enzyme: I1NME6_ORYGL, I1NMP4_ORYGL, I1NVS8_ORYGL, I1P8W6_ORYGL, I1P901_ORYGL, I1PBQ6_ORYGL, I1PF52_ORYGL, I1PZL7_ORYGL, I1PZZ3_ORYGL, I1QE71_ORYGL, I1QPH4_ORYGL, I1QU89_ORYGL, I1QU90_ORYGL, I1QUL9_ORYGL, I1QXJ0_ORYGL, I1QZZ3_ORYGL, I1R7Q3_ORYGL, I1R7Q4_ORYGL, I1R803_ORYGL, I1R804_ORYGL, I1R805_ORYGL, I1R806_ORYGL
S-methyltransferase activity, and S-adenosylmethionine metabolic process: I1NME6_ORYGL, I1NMP4_ORYGL, I1NVS8_ORYGL, I1P8W6_ORYGL, I1P901_ORYGL, I1PBQ6_ORYGL, I1PF52_ORYGL, I1PZZ3_ORYGL, I1QU90_ORYGL, I1QUL9_ORYGL, I1QXJ0_ORYGL, I1QZZ3_ORYGL, I1R7Q4_ORYGL, I1R803_ORYGL, I1R804_ORYGL, I1R805_ORYGL, I1R806_ORYGL
Cys/Met metabolism, pyridoxal phosphate-dependent enzyme, and S-methyltransferase activity: I1NVS8_ORYGL, I1P8W6_ORYGL, I1P901_ORYGL, I1PBQ6_ORYGL, I1PZZ3_ORYGL, I1QU90_ORYGL, I1QXJ0_ORYGL, I1QZZ3_ORYGL, I1R7Q4_ORYGL, I1R803_ORYGL, I1R804_ORYGL
Cys/Met metabolism, pyridoxal phosphate-dependent enzyme, and Betaine-homocysteine S-methyltransferase, BHMT: I1NVS8_ORYGL, I1P8W6_ORYGL, I1P901_ORYGL, I1PBQ6_ORYGL, I1PZZ3_ORYGL, I1QU90_ORYGL
Cobalamin-independent synthase, Catalytic domain, and S-adenosylmethionine metabolic process: I1QXJ0_ORYGL, I1QZZ3_ORYGL, I1R7Q4_ORYGL, I1R803_ORYGL, I1R804_ORYGL
S-adenosylmethionine synthetase, C-terminal, and Cobalamin-independent synthase, Catalytic domain: I1NME6_ORYGL, I1NMP4_ORYGL, I1PF52_ORYGL, I1R805_ORYGL, I1R806_ORYGL
Serine O-acyltransferase activity, and Cysteine biosynthesis: I1NRA8_ORYGL, I1NSN5_ORYGL, I1P7A4_ORYGL, I1P8A8_ORYGL, I1P8I4_ORYGL, I1PFG7_ORYGL
Amino acid salvage: I1NJG4_ORYGL, I1NZN4_ORYGL, I1QUJ9_ORYGL, I1QUK0_ORYGL, I1R074_ORYGL
Mixed, incl. Cellular modified amino acid catabolic process, and Aminopeptidase N-like , N-terminal domain: I1NK97_ORYGL, I1NMD5_ORYGL, I1NVJ4_ORYGL, I1NYL5_ORYGL, I1P097_ORYGL, I1P543_ORYGL, I1PGS7_ORYGL, I1PHI1_ORYGL, I1PLP7_ORYGL, I1PN34_ORYGL, I1PS53_ORYGL, I1PZL6_ORYGL, I1Q9X4_ORYGL, I1QAJ3_ORYGL, I1QIF7_ORYGL, I1QKG9_ORYGL, I1QNA8_ORYGL, I1QNA9_ORYGL, I1QNB0_ORYGL, I1QXH7_ORYGL, I1QYS4_ORYGL, I1R627_ORYGL
Mixed, incl. Cellular modified amino acid catabolic process, and Glutamate--cysteine ligase, GCS2: I1NK97_ORYGL, I1NMD5_ORYGL, I1NVJ4_ORYGL, I1NYL5_ORYGL, I1P097_ORYGL, I1P543_ORYGL, I1PHI1_ORYGL, I1PLP7_ORYGL, I1PS53_ORYGL, I1PZL6_ORYGL, I1QAJ3_ORYGL, I1QKG9_ORYGL, I1QNA9_ORYGL, I1QNB0_ORYGL, I1QXH7_ORYGL, I1R627_ORYGL
Mixed, incl. Glutamate--cysteine ligase, GCS2, and Cysteine catabolic process: I1NMD5_ORYGL, I1NYL5_ORYGL, I1P543_ORYGL, I1PS53_ORYGL, I1PZL6_ORYGL, I1QAJ3_ORYGL
Cellular modified amino acid catabolic process, and Peptidase M17, leucine aminopeptidase: I1NK97_ORYGL, I1NVJ4_ORYGL, I1P097_ORYGL, I1PHI1_ORYGL, I1PLP7_ORYGL, I1QKG9_ORYGL, I1R627_ORYGL
Mixed, incl. Sulfur metabolism, and Oxidoreductase activity, acting on other nitrogenous compounds as donors: I1NMZ8_ORYGL, I1NN00_ORYGL, I1NQH2_ORYGL, I1NR17_ORYGL, I1NTJ7_ORYGL, I1NTX9_ORYGL, I1NVB5_ORYGL, I1NVW1_ORYGL, I1NWC3_ORYGL, I1NXF0_ORYGL, I1NXL3_ORYGL, I1NZ48_ORYGL, I1P4P3_ORYGL, I1P5A5_ORYGL, I1P5B6_ORYGL, I1P8M2_ORYGL, I1PA28_ORYGL, I1PA51_ORYGL, I1PA90_ORYGL, I1PFD1_ORYGL, I1PG53_ORYGL, I1PGH6_ORYGL, I1PIN6_ORYGL, I1PL18_ORYGL, I1PL53_ORYGL, I1PND9_ORYGL, I1PW34_ORYGL, I1PYT7_ORYGL, I1Q406_ORYGL, I1Q4H9_ORYGL, I1Q824_ORYGL, I1QB02_ORYGL, I1QBJ7_ORYGL, I1QBJ8_ORYGL, I1QEH1_ORYGL, I1QJE1_ORYGL, I1QKD0_ORYGL, I1QL84_ORYGL, I1QLK8_ORYGL, I1QR85_ORYGL, I1QRA1_ORYGL, I1QRE4_ORYGL, I1QRJ1_ORYGL, I1QRN2_ORYGL, I1QS19_ORYGL, I1QT50_ORYGL, I1QTE7_ORYGL, I1QVG1_ORYGL, I1QYV9_ORYGL, I1R093_ORYGL, I1R1Q3_ORYGL, I1R2J4_ORYGL, I1R5T6_ORYGL, I1R659_ORYGL, I1R7Q8_ORYGL
Mixed, incl. Sulfur metabolism, and Oxidoreductase activity, acting on other nitrogenous compounds as donors: I1NMZ8_ORYGL, I1NN00_ORYGL, I1NQH2_ORYGL, I1NR17_ORYGL, I1NTJ7_ORYGL, I1NTX9_ORYGL, I1NVB5_ORYGL, I1NVW1_ORYGL, I1NWC3_ORYGL, I1NXF0_ORYGL, I1NXL3_ORYGL, I1NZ48_ORYGL, I1P4P3_ORYGL, I1P5A5_ORYGL, I1P5B6_ORYGL, I1P8M2_ORYGL, I1PA51_ORYGL, I1PA90_ORYGL, I1PFD1_ORYGL, I1PG53_ORYGL, I1PGH6_ORYGL, I1PIN6_ORYGL, I1PL18_ORYGL, I1PND9_ORYGL, I1PW34_ORYGL, I1PYT7_ORYGL, I1Q4H9_ORYGL, I1Q824_ORYGL, I1QB02_ORYGL, I1QBJ7_ORYGL, I1QBJ8_ORYGL, I1QEH1_ORYGL, I1QJE1_ORYGL, I1QKD0_ORYGL, I1QLK8_ORYGL, I1QRA1_ORYGL, I1QRE4_ORYGL, I1QRJ1_ORYGL, I1QRN2_ORYGL, I1QS19_ORYGL, I1QT50_ORYGL, I1QTE7_ORYGL, I1QVG1_ORYGL, I1QYV9_ORYGL, I1R093_ORYGL, I1R1Q3_ORYGL, I1R5T6_ORYGL, I1R659_ORYGL, I1R7Q8_ORYGL
Mixed, incl. Sulfur metabolism, and Oxidoreductase activity, acting on other nitrogenous compounds as donors: I1NMZ8_ORYGL, I1NN00_ORYGL, I1NQH2_ORYGL, I1NR17_ORYGL, I1NTJ7_ORYGL, I1NTX9_ORYGL, I1NVB5_ORYGL, I1NVW1_ORYGL, I1NXF0_ORYGL, I1NXL3_ORYGL, I1P4P3_ORYGL, I1P5A5_ORYGL, I1P5B6_ORYGL, I1P8M2_ORYGL, I1PA51_ORYGL, I1PA90_ORYGL, I1PFD1_ORYGL, I1PG53_ORYGL, I1PGH6_ORYGL, I1PIN6_ORYGL, I1PL18_ORYGL, I1PND9_ORYGL, I1PW34_ORYGL, I1Q4H9_ORYGL, I1Q824_ORYGL, I1QB02_ORYGL, I1QBJ7_ORYGL, I1QBJ8_ORYGL, I1QEH1_ORYGL, I1QJE1_ORYGL, I1QKD0_ORYGL, I1QLK8_ORYGL, I1QRA1_ORYGL, I1QRE4_ORYGL, I1QRJ1_ORYGL, I1QRN2_ORYGL, I1QT50_ORYGL, I1QTE7_ORYGL, I1QYV9_ORYGL, I1R093_ORYGL, I1R1Q3_ORYGL, I1R5T6_ORYGL, I1R659_ORYGL, I1R7Q8_ORYGL
Mixed, incl. Molybdenum ion binding, and Ferredoxin [2Fe-2S], plant: I1NQH2_ORYGL, I1NR17_ORYGL, I1NTJ7_ORYGL, I1NTX9_ORYGL, I1NVB5_ORYGL, I1NVW1_ORYGL, I1NXF0_ORYGL, I1NXL3_ORYGL, I1P4P3_ORYGL, I1P5A5_ORYGL, I1PA51_ORYGL, I1PG53_ORYGL, I1PGH6_ORYGL, I1PL18_ORYGL, I1PW34_ORYGL, I1Q4H9_ORYGL, I1Q824_ORYGL, I1QJE1_ORYGL, I1QKD0_ORYGL, I1QLK8_ORYGL, I1QRA1_ORYGL, I1QRE4_ORYGL, I1QRJ1_ORYGL, I1QRN2_ORYGL, I1QT50_ORYGL, I1QTE7_ORYGL, I1QYV9_ORYGL, I1R659_ORYGL, I1R7Q8_ORYGL
Methyltransferase (Class A), and Alternative oxidase: I1NQ09_ORYGL, I1P1V7_ORYGL, I1P221_ORYGL, I1P8M4_ORYGL, I1PPE1_ORYGL
Mixed, incl. Oxidoreductase activity, acting on other nitrogenous compounds as donors, with NAD or NADP as acceptor, and Ferredoxin [2Fe-2S], plant: I1NR17_ORYGL, I1NTJ7_ORYGL, I1NVW1_ORYGL, I1P4P3_ORYGL, I1PA51_ORYGL, I1PG53_ORYGL, I1PGH6_ORYGL, I1PL18_ORYGL, I1PW34_ORYGL, I1Q824_ORYGL, I1QJE1_ORYGL, I1QKD0_ORYGL, I1QRA1_ORYGL, I1QRE4_ORYGL, I1QRJ1_ORYGL, I1QRN2_ORYGL, I1QTE7_ORYGL, I1QYV9_ORYGL
Nitrate reductase (NADH) activity, and Ferredoxin--NADP reductase: I1NVW1_ORYGL, I1P4P3_ORYGL, I1PG53_ORYGL, I1PL18_ORYGL, I1Q824_ORYGL, I1QJE1_ORYGL, I1QRA1_ORYGL, I1QRJ1_ORYGL, I1QRN2_ORYGL, I1QTE7_ORYGL
Nitrate reductase (NADH) activity: I1P4P3_ORYGL, I1QJE1_ORYGL, I1QRJ1_ORYGL, I1QRN2_ORYGL, I1QTE7_ORYGL
Monodehydroascorbate reductase (NADH) activity, and Nitrite reductase activity: I1PA51_ORYGL, I1PW34_ORYGL, I1QKD0_ORYGL, I1QRE4_ORYGL, I1QYV9_ORYGL
